Pathway: Exopolysaccharide biosynthesis - Sphingomonas glaciei
KEGG pathway sglc00543
Organism: Sphingomonas glaciei (Prokaryotes > Bacteria > Alphaproteobacteria > Sphingomonas)
Projected from a reference pathway through KEGG orthologs, so not all of it need apply to this organism.
Class: Metabolism > Glycan biosynthesis and metabolism

[Genes]
M1K48_13930: serine O-acetyltransferase [K00640; EC 2.3.1.30]
